Hexose metabolism in Buceros rhinoceros silvestris

Class: Carbohydrate metabolism. Proteins placed by automatic annotation (unreviewed entries).

Member: hexokinase (EC 2.7.1.1); glucokinase (EC 2.7.1.2). Genes: N320_01961 (A0A091GPD0)
  D-glucose + ATP = D-glucose 6-phosphate + ADP + H(+) [RHEA:17825]
  a D-hexose + ATP = a D-hexose 6-phosphate + ADP + H(+) [RHEA:22740]
Member: hexokinase (EC 2.7.1.1); glucokinase (EC 2.7.1.2). Genes: N320_09709 (A0A091H663)
  D-glucose + ATP = D-glucose 6-phosphate + ADP + H(+) [RHEA:17825]
  a D-hexose + ATP = a D-hexose 6-phosphate + ADP + H(+) [RHEA:22740]
  D-fructose + ATP = D-fructose 6-phosphate + ADP + H(+) [RHEA:16125]
